Organism: Buttiauxella agrestis ATCC 33320. Proteins placed by automatic annotation (unreviewed entries).

Sub-pathway: AMP from ADP
Step 1 of 1: adenylate kinase (EC 2.7.4.3). Genes: adk (GBAG_0875, A0A085GI91)
  AMP + ATP = 2 ADP [RHEA:12973]

Sub-pathway: AMP from adenine
Step 1 of 1: adenine phosphoribosyltransferase (EC 2.4.2.7). Genes: apt (GBAG_0867, A0A085GI83)
  AMP + diphosphate = 5-phospho-alpha-D-ribose 1-diphosphate + adenine [RHEA:16609]

Pathway: AMP biosynthesis via salvage pathway (purine metabolism) in Buttiauxella agrestis ATCC 33320.
